Organism: Triticum dicoccoides
Source: MapMan bin assignment (PLAZA 5.0)

Genes assigned to this bin (8):
LOC119286513, LOC119328890, LOC119348955, TRIDC1AG013150, TRIDC3AG013600, TRIDC3BG018140, TRIDC5AG007780, TRIDC5BG009160

MapMan bin: Protein modification > phosphorylation > AGC protein kinase superfamily > protein kinase (AGC-VII/NDR)
Identifier: 18.4.6.4
Parent bin: Protein modification > phosphorylation > AGC protein kinase superfamily
